MapMan bin: Carbohydrate metabolism > sucrose metabolism > degradation > fructose kinase
Species: Oryza sativa ssp. indica
Database: MapMan bin assignment (PLAZA 5.0)
Identifier: 3.1.4.4
Parent bin: Carbohydrate metabolism > sucrose metabolism > degradation

Genes assigned to this bin (3):
- OsR498G0102501800.01
- OsR498G0611941700.01
- OsR498G0815062900.01
